Anaplerotic Reactions in Bartonella ancashensis 20 00
Subsystem of EMBL GEMs Bartonella ancashensis 20 00, a genome-scale metabolic model of Bartonella ancashensis 20 00. It holds 3 reactions and 3 genes.
The model file names no subsystems; reactions are grouped by the subsystem or pathway that their identifiers have in BiGG, VMH, KEGG or MetaCyc, so a group may be only a fragment of its pathway.

1. Malic enzyme (NAD), EC 1.1.1.39
   L-Malate + Nicotinamide adenine dinucleotide -> CO2 + Nicotinamide adenine dinucleotide - reduced + Pyruvate  (cytosol)
   Genes: WP_082311399.1

2. Malic enzyme (NADP), EC 1.1.1.40
   L-Malate + Nicotinamide adenine dinucleotide phosphate -> CO2 + Nicotinamide adenine dinucleotide phosphate - reduced + Pyruvate  (cytosol)
   Genes: WP_053944350.1 or WP_082311399.1

3. Inorganic diphosphatase, EC 3.6.1.1
   H2O + Diphosphate -> H+ + 2 Phosphate  (cytosol)
   Genes: WP_053944564.1

Genes: WP_082311399.1, WP_053944350.1, WP_053944564.1